Organism: Anthoceros agrestis
Source: MapMan bin assignment (PLAZA 5.0)

Genes assigned to this bin (2):
- AagrBONN_evm.TU.Sc2ySwM_344.2390
- AagrBONN_evm.TU.Sc2ySwM_344.5398

MapMan bin: Carbohydrate metabolism > plastidial glycolysis > phosphoglycerate mutase
Identifier: 3.12.6
Parent bin: Carbohydrate metabolism > plastidial glycolysis
